Aminoacyl-tRNA biosynthesis - Pectobacterium polaris
KEGG pathway ppoa00970
Organism: Pectobacterium polaris (Prokaryotes > Bacteria > Enterobacteria > Pectobacterium)
Projected from a reference pathway through KEGG orthologs, so not all of it need apply to this organism.
Only part of this genome's gene assignments is listed here.
Class: Genetic Information Processing > Translation

Reactions
* L-Tyrosine => L-Tyrosyl-tRNA(Tyr). ATP + L-Tyrosine + tRNA(Tyr) <=> AMP + Diphosphate + L-Tyrosyl-tRNA(Tyr) (R02918, EC 6.1.1.1). Catalysed by tyrosyl-tRNA synthetase: BJK05_02545, BJK05_06755.
* L-Alanine => L-Alanyl-tRNA. ATP + L-Alanine + tRNA(Ala) <=> AMP + Diphosphate + L-Alanyl-tRNA (R03038, EC 6.1.1.7). Catalysed by alanyl-tRNA synthetase: BJK05_11090.
* L-Arginine => L-Arginyl-tRNA(Arg). ATP + L-Arginine + tRNA(Arg) <=> AMP + Diphosphate + L-Arginyl-tRNA(Arg) (R03646, EC 6.1.1.19). Catalysed by arginyl-tRNA synthetase: BJK05_04085.
* L-Asparagine => L-Asparaginyl-tRNA(Asn). ATP + L-Asparagine + tRNA(Asn) <=> AMP + Diphosphate + L-Asparaginyl-tRNA(Asn) (R03648, EC 6.1.1.22). Catalysed by asparaginyl-tRNA synthetase: BJK05_03955.
* L-Cysteine => L-Cysteinyl-tRNA(Cys). ATP + L-Cysteine + tRNA(Cys) <=> AMP + Diphosphate + L-Cysteinyl-tRNA(Cys) (R03650, EC 6.1.1.16). Catalysed by cysteinyl-tRNA synthetase: BJK05_09780.
* L-Glutamine => Glutaminyl-tRNA. ATP + L-Glutamine + tRNA(Gln) <=> AMP + Diphosphate + Glutaminyl-tRNA (R03652, EC 6.1.1.18). Catalysed by glutaminyl-tRNA synthetase: BJK05_01230.
* Glycine => Glycyl-tRNA(Gly). ATP + Glycine + tRNA(Gly) <=> AMP + Diphosphate + Glycyl-tRNA(Gly) (R03654, EC 6.1.1.14). Catalysed by glycyl-tRNA synthetase alpha chain: BJK05_16955; glycyl-tRNA synthetase beta chain: BJK05_16960.
* L-Histidine => L-Histidyl-tRNA(His). ATP + L-Histidine + tRNA(His) <=> AMP + Diphosphate + L-Histidyl-tRNA(His) (R03655, EC 6.1.1.21). Catalysed by histidyl-tRNA synthetase: BJK05_10225.
* L-Isoleucine => L-Isoleucyl-tRNA(Ile). ATP + L-Isoleucine + tRNA(Ile) <=> AMP + Diphosphate + L-Isoleucyl-tRNA(Ile) (R03656, EC 6.1.1.5). Catalysed by isoleucyl-tRNA synthetase: BJK05_13310.
* L-Leucine => L-Leucyl-tRNA. ATP + L-Leucine + tRNA(Leu) <=> AMP + Diphosphate + L-Leucyl-tRNA (R03657, EC 6.1.1.4). Catalysed by leucyl-tRNA synthetase: BJK05_01105.
* L-Lysine => L-Lysyl-tRNA. ATP + L-Lysine + tRNA(Lys) <=> AMP + Diphosphate + L-Lysyl-tRNA (R03658, EC 6.1.1.6). Catalysed by lysyl-tRNA synthetase, class II: BJK05_20290.
* L-Methionine => L-Methionyl-tRNA. ATP + L-Methionine + tRNA(Met) <=> AMP + Diphosphate + L-Methionyl-tRNA (R03659, EC 6.1.1.10). Catalysed by methionyl-tRNA synthetase: metG (BJK05_01645).
* L-Methionyl-tRNA + 10-Formyltetrahydrofolate <=> Tetrahydrofolate + N-Formylmethionyl-tRNA (R03940, EC 2.1.2.9). Catalysed by methionyl-tRNA formyltransferase: BJK05_01720, BJK05_13955.
* L-Phenylalanine => L-Phenylalanyl-tRNA(Phe). ATP + L-Phenylalanine + tRNA(Phe) <=> AMP + Diphosphate + L-Phenylalanyl-tRNA(Phe) (R03660, EC 6.1.1.20). Catalysed by phenylalanyl-tRNA synthetase alpha chain: BJK05_04490; phenylalanyl-tRNA synthetase beta chain: BJK05_04495.
* L-Proline => L-Prolyl-tRNA(Pro). ATP + L-Proline + tRNA(Pro) <=> AMP + Diphosphate + L-Prolyl-tRNA(Pro) (R03661, EC 6.1.1.15). Catalysed by prolyl-tRNA synthetase: BJK05_11730.
* L-Serine => L-Seryl-tRNA(Ser). ATP + L-Serine + tRNA(Ser) <=> AMP + Diphosphate + L-Seryl-tRNA(Ser) (R03662, EC 6.1.1.11). Catalysed by seryl-tRNA synthetase: BJK05_03620.
* L-Threonine => L-Threonyl-tRNA(Thr). ATP + L-Threonine + tRNA(Thr) <=> AMP + Diphosphate + L-Threonyl-tRNA(Thr) (R03663, EC 6.1.1.3). Catalysed by threonyl-tRNA synthetase: BJK05_04470.
* L-Tryptophan => L-Tryptophanyl-tRNA(Trp). ATP + L-Tryptophan + tRNA(Trp) <=> AMP + Diphosphate + L-Tryptophanyl-tRNA(Trp) (R03664, EC 6.1.1.2). Catalysed by tryptophanyl-tRNA synthetase: BJK05_14405.
* L-Valine => L-Valyl-tRNA(Val). ATP + L-Valine + tRNA(Val) <=> AMP + Diphosphate + L-Valyl-tRNA(Val) (R03665, EC 6.1.1.9). Catalysed by valyl-tRNA synthetase: BJK05_18730.
* L-Aspartate => L-Aspartyl-tRNA(Asp). tRNA(Asp) + L-Aspartate + ATP <=> L-Aspartyl-tRNA(Asp) + Diphosphate + AMP (R05577, EC 6.1.1.12). Catalysed by aspartyl-tRNA synthetase: BJK05_04125.
* L-Glutamate => L-Glutamyl-tRNA(Glu). tRNA(Glu) + L-Glutamate + ATP <=> L-Glutamyl-tRNA(Glu) + Diphosphate + AMP (R05578, EC 6.1.1.17). Catalysed by glutamyl-tRNA synthetase: BJK05_10630.
* L-Serine => L-Seryl-tRNA(Sec). ATP + L-Serine + tRNA(Sec) <=> AMP + Diphosphate + L-Seryl-tRNA(Sec) (R08218, EC 6.1.1.11). Catalysed by seryl-tRNA synthetase: BJK05_03620.

Other genes on the map
* BJK05_08420: tRNA-Cys [K14222]
* BJK05_17595: tRNA-Ile [K14227]
* BJK05_15195: tRNA-Trp [K14235]
* BJK05_17640: tRNA-Tyr [K14236]
